A KEGG organism pathway
Organism: Halotia branconii (Prokaryotes > Bacteria > Cyanobacteriota > Halotia)
The steps and any description are KEGG's general ones. This genome's genes are matched to them by orthology.

Reaction sequence 1
(1) Triacylglycerol => 1,2-Diacyl-sn-glycerol. Triacylglycerol + H2O <=> 1,2-Diacyl-sn-glycerol + Fatty acid (R02250, EC 3.1.1.3). Catalysed by triacylglycerol lipase: QI031_13085.
(2) 1,2-Diacyl-sn-glycerol => 1-Acylglycerol. 1,2-Diacyl-sn-glycerol + H2O <=> 1-Acylglycerol + Fatty acid (R02687, EC 3.1.1.3). Catalysed by triacylglycerol lipase: QI031_13085.
(3) 1-Acylglycerol => Glycerol. 1-Acylglycerol + H2O <=> Glycerol + Fatty acid (R01351, EC 3.1.1.23). Catalysed by acylglycerol lipase: QI031_23335.

Reaction sequence 2 (genes listed for only part of it)
(1) sn-Glycerol 3-phosphate => 1-Acyl-sn-glycerol 3-phosphate. Reaction R00851. No gene is listed for this step.
(2) 1-Acyl-sn-glycerol 3-phosphate => Phosphatidate. Phosphatidate + CoA <=> 1-Acyl-sn-glycerol 3-phosphate + Acyl-CoA (R02241, EC 2.3.1.51). Catalysed by 1-acyl-sn-glycerol-3-phosphate acyltransferase: QI031_25490.
(3) Phosphatidate => 1,2-Diacyl-sn-glycerol. Reaction R02239. No gene is listed for this step.
(4) 1,2-Diacyl-sn-glycerol => Triacylglycerol. Triacylglycerol + CoA <=> 1,2-Diacyl-sn-glycerol + Acyl-CoA (R02251, EC 2.3.1.20). Catalysed by diacylglycerol/phytol O-acyltransferase: QI031_15115.

Further reactions
UDP-glucose => UDP-6-sulfoquinovose. UDP-glucose + Sulfite <=> UDP-6-sulfoquinovose + H2O (R05775, EC 3.13.1.1). Catalysed by UDP-sulfoquinovose synthase: QI031_20945.
Glycerol => sn-Glycerol 3-phosphate. ATP + Glycerol <=> ADP + sn-Glycerol 3-phosphate (R00847, EC 2.7.1.30). Catalysed by glycerol kinase: glpK (QI031_09450).
Acyl phosphate + sn-Glycerol 3-phosphate => 1-Acyl-sn-glycerol 3-phosphate. Acyl phosphate + sn-Glycerol 3-phosphate <=> 1-Acyl-sn-glycerol 3-phosphate + Orthophosphate (R12241, EC 2.3.1.275). Catalysed by acyl phosphate:glycerol-3-phosphate acyltransferase: plsY (QI031_17375).
1,2-Diacyl-sn-glycerol => Phosphatidate. ATP + 1,2-Diacyl-sn-glycerol <=> ADP + Phosphatidate (R02240, EC 2.7.1.107). Catalysed by diacylglycerol kinase (ATP): QI031_13280.
1,2-Diacyl-sn-glycerol => 3-D-Glucosyl-1,2-diacylglycerol. UDP-glucose + 1,2-Diacyl-sn-glycerol <=> UDP + 3-D-Glucosyl-1,2-diacylglycerol (R02689, EC 2.4.1.336). Catalysed by 1,2-diacylglycerol 3-beta-glucosyltransferase: QI031_25180.
3-D-Glucosyl-1,2-diacylglycerol <=> 1,2-Diacyl-3-beta-D-galactosyl-sn-glycerol (R11080, EC 5.1.3.34). Catalysed by monoglucosyldiacylglycerol epimerase: QI031_22140.
Glycerone => Glycerone phosphate. Phosphoenolpyruvate + Glycerone <=> Pyruvate + Glycerone phosphate (R01012, EC 2.7.1.121). Catalysed by phosphoenolpyruvate---glycerone phosphotransferase subunit DhaK: dhaK (QI031_07345); phosphoenolpyruvate---glycerone phosphotransferase subunit DhaL: dhaL (QI031_08145).
D-Glyceraldehyde <=> D-Glycerate. D-Glyceraldehyde + NAD+ + H2O <=> D-Glycerate + NADH + H+ (R01752, EC 1.2.1.3). Catalysed by aldehyde dehydrogenase (NAD+): QI031_27320.
D-Glycerate => 3-Phospho-D-glycerate. ATP + D-Glycerate <=> ADP + 3-Phospho-D-glycerate (R01514, EC 2.7.1.31). Catalysed by D-glycerate 3-kinase: QI031_06055.
Acyl-[acyl-carrier protein] => Acyl phosphate. Acyl-[acyl-carrier protein] + Orthophosphate <=> Acyl phosphate + Acyl-carrier protein (R12240, EC 2.3.1.274). Catalysed by phosphate acyltransferase: plsX (QI031_10705).

The pathway described above: Glycerolipid metabolism - Halotia branconii
KEGG pathway hbq00561
Class: Metabolism > Lipid metabolism

Modules complete in this genome
Acylglycerol degradation (M00098)
